Pathway: Integrated stress response (ISR) signaling pathway - Peribacillus sp. R9-11
KEGG pathway peri04156
Organism: Peribacillus sp. R9-11 (Prokaryotes > Bacteria > Bacilli > Peribacillus)
Projected from a reference pathway through KEGG orthologs, so not all of it need apply to this organism.
Class: Cellular Processes > Cell growth and death

[Genes]
  RE409_00390: tRNA-Met [K14230]
  RE409_01630: tRNA-Met [K14230]
  RE409_03730: tRNA-Met [K14230]
  RE409_24455: tRNA-Met [K14230]
  RE409_24465: tRNA-Ile [K14230]
  RE409_24470: tRNA-Met [K14230]
  dnaK (RE409_19215): (GenBank) molecular chaperone DnaK [K04043]
  groL (RE409_01685): (GenBank) chaperonin GroEL [K04077; EC 5.6.1.7]
